Organism: Didymella exigua CBS 183.55. Proteins placed by automatic annotation (unreviewed entries).

Sub-pathway: malonyl-CoA from acetyl-CoA
Step 1 of 1: biotin carboxylase (EC 6.3.4.14); acetyl-CoA carboxylase (EC 6.4.1.2). Genes: M421DRAFT_423349 (A0A6A5REE4)
  N(6)-biotinyl-L-lysyl-[protein] + hydrogencarbonate + ATP = N(6)-carboxybiotinyl-L-lysyl-[protein] + ADP + phosphate + H(+) [RHEA:13501]
  hydrogencarbonate + acetyl-CoA + ATP = malonyl-CoA + ADP + phosphate + H(+) [RHEA:11308]

Pathway: malonyl-CoA biosynthesis (lipid metabolism) in Didymella exigua CBS 183.55.
